Organism: Segniliparus rotundus DSM 44985, genome GCF_000092825.1 (Actinomycetota); 10 of 12 orthologous groups of one pathway present.

- ModA, ABC-type molybdate transport system, periplasmic component (COG0725): SROT_RS01345 (WP_083777807.1, 254 aa), SROT_RS01640 (WP_187288051.1, 281 aa)
- ModB, ABC-type molybdate transport system, permease component (COG4149): SROT_RS01350 (WP_049773249.1, 279 aa)
- MoaA, GTP 3',8-cyclase MoaA (COG2896; EC 4.1.99.22): SROT_RS14330 (WP_041407374.1, 372 aa)
  GTP + AH2 + S-adenosyl-L-methionine = (8S)-3',8-cyclo-7,8-dihydroguanosine 5'-triphosphate + 5'-deoxyadenosine + L-methionine + A + H(+)
- MoaC, Molybdenum cofactor biosynthesis enzyme MoaC (COG0315; EC 4.6.1.17): SROT_RS14415 (WP_049773465.1, 141 aa)
  (8S)-3',8-cyclo-7,8-dihydroguanosine 5'-triphosphate = cyclic pyranopterin phosphate + diphosphate
- MoaE, Molybdopterin synthase catalytic subunit MoaE (COG0314; EC 2.8.1.12): SROT_RS14405 (WP_013139752.1, 152 aa)
  2 [molybdopterin-synthase sulfur-carrier protein]-C-terminal-Gly-aminoethanethioate + cyclic pyranopterin phosphate + H2O = molybdopterin + 2 [molybdopterin-synthase sulfur-carrier protein]-C-terminal Gly-Gly + 2 H(+)
- MoaD, Molybdopterin synthase sulfur carrier subunit MoaD (COG1977; EC 2.8.1.12): SROT_RS14335 (WP_013139738.1, 86 aa)
  2 [molybdopterin-synthase sulfur-carrier protein]-C-terminal-Gly-aminoethanethioate + cyclic pyranopterin phosphate + H2O = molybdopterin + 2 [molybdopterin-synthase sulfur-carrier protein]-C-terminal Gly-Gly + 2 H(+)
- MobA, Molybdopterin-guanine dinucleotide biosynthesis protein A (COG0746; EC 2.7.7.77): SROT_RS08810 (WP_013138676.1, 216 aa)
  Mo-molybdopterin + GTP + H(+) = Mo-molybdopterin guanine dinucleotide + diphosphate
- ThiF, Molybdopterin biosynthesis adenylyltransferase (COG0476; EC 2.7.7.80): SROT_RS14250 (WP_013139720.1, 431 aa)
  [molybdopterin-synthase sulfur-carrier protein]-C-terminal Gly-Gly + ATP + H(+) = [molybdopterin-synthase sulfur-carrier protein]-C-terminal Gly-Gly-AMP + diphosphate
- MoeA, Molybdopterin Mo-transferase (COG0303; EC 2.10.1.1): SROT_RS02030 (WP_013137345.1, 423 aa), SROT_RS02555 (WP_013137447.1, 417 aa)
  adenylyl-molybdopterin + molybdate = Mo-molybdopterin + AMP + H(+)
- MoaB, Molybdopterin adenylyltransferase MoaB/MogA (COG0521; EC 2.7.7.75): SROT_RS06325 (WP_041407743.1, 165 aa), SROT_RS14410 (WP_013139753.1, 155 aa)
  molybdopterin + ATP + H(+) = adenylyl-molybdopterin + diphosphate
Not found in this genome: ModC (COG4148), MobB (COG1763)

Pathway or system: Molybdopterin biosynthesis.
